# Focal adhesion - Sylvia atricapilla (blackcap)
KEGG pathway sati04510
Organism: Sylvia atricapilla (blackcap) (Eukaryotes > Animals > Birds > Passeriformes)
Projected from a reference pathway through KEGG orthologs, so not all of it need apply to this organism.
Only part of this genome's gene assignments is listed here.
Class: Cellular Processes > Cellular community - eukaryotes

Cell-matrix adhesions play essential roles in important biological processes including cell motility, cell proliferation, cell differentiation, regulation of gene expression and cell survival. At the cell-extracellular matrix contact points, specialized structures are formed and termed focal adhesions, where bundles of actin filaments are anchored to transmembrane receptors of the integrin family through a multi-molecular complex of junctional plaque proteins. Some of the constituents of focal adhesions participate in the structural link between membrane receptors and the actin cytoskeleton, while others are signalling molecules, including different protein kinases and phosphatases, their substrates, and various adapter proteins. Integrin signaling is dependent upon the non-receptor tyrosine kinase activities of the FAK and src proteins as well as the adaptor protein functions of FAK, src and Shc to initiate downstream signaling events. These signalling events culminate in reorganization of the actin cytoskeleton; a prerequisite for changes in cell shape and motility, and gene expression. Similar morphological alterations and modulation of gene expression are initiated by the binding of growth factors to their respective receptors, emphasizing the considerable crosstalk between adhesion- and growth factor-mediated signalling.

Interactions and regulation (reference wiring, genes placed by orthology):
VWF group (VWF, THBS1, THBS2, THBS3, THBS4, LAMC1, LAMB1, LAMA2, LAMA1, FN1, COL1A2, COL1A1, COL2A1, COL4A2, COL4A1, COL4A4, COL4A3, COL4A6, COL4A5, COL6A1, COL6A3, COL6A2, COL9A1, COL9A3, COL9A2, LAMA3, LAMA5, LAMA4, LAMB2, LAMB3, LAMB4, LAMC2, LAMC3, CHAD, RELN, SPP1, VTN, TNR, TNC, IBSP, 136372098 [COL1A], 136363273 [COL6A], 136365908 [LAMB2], 136373133 [TN]) activates the complex of ITGB1 group (ITGB1, ITGB3, ITGB4, ITGB5, ITGB6, ITGB8) + ITGA2B group (ITGA2B, ITGA1, ITGA2, ITGA3, ITGA4, ITGA6, ITGAV, ITGA8, ITGA10, ITGA11, 136363757 [ITGA9]).
FLNB binds the complex of ITGB1 group + ITGA2B group.
ZYX binds ACTN1 and ACTB/ACTG1/136367200 [ACTB_G1].
ACTN1 binds the complex of ITGB1 group + ITGA2B group.
VASP binds the complex of ITGB1 group + ITGA2B group and ACTB/ACTG1/136367200 [ACTB_G1].
EMP2 binds ITGB1 group.
ITGB1 group binds CAV1/CAV2/CAV3 and PRKCA/PRKCB.
ITGB1 group activates SRC and PTK2.
CAV1/CAV2/CAV3 activates FYN.
FYN activates SHC1 group (SHC1, SHC2, SHC3, SHC4) by phosphorylation.
SHC1 group activates GRB2.
GRB2 activates SOS1/SOS2.
SOS1/SOS2 activates HRAS.
HRAS activates PIK3CA group (PIK3CA, PIK3CB, PIK3CD, PIK3R3, PIK3R2, PIK3R1) and RAF1.
PIK3CA group is linked to ILK, PDPK1, AKT3/AKT1/136374919 [AKT] and VAV3/VAV2 via Phosphatidylinositol-3,4,5-trisphosphate.
PDPK1 phosphorylates AKT3/AKT1/136374919 [AKT].
AKT3/AKT1/136374919 [AKT] inhibits GSK3B by phosphorylation.
GSK3B inhibits CTNNB1 by phosphorylation.
CTNNB1 induces expression of CCND1/CCND2/CCND3.
ILK binds PXN.
ILK phosphorylates AKT3/AKT1/136374919 [AKT].
PXN binds the complex of ITGB1 group + ITGA2B group, VCL and PARVG/PARVB/PARVA.
PXN acts indirectly on ACTB/ACTG1/136367200 [ACTB_G1].
PARVG/PARVB/PARVA binds the complex of ITGB1 group + ITGA2B group, ILK and ACTB/ACTG1/136367200 [ACTB_G1].
VCL binds ACTN1, TLN2/TLN1 and ACTB/ACTG1/136367200 [ACTB_G1].
TLN2/TLN1 binds the complex of ITGB1 group + ITGA2B group.
VAV3/VAV2 activates RAC1/RAC2/RAC3.
RAC1/RAC2/RAC3 activates PAK2 group (PAK2, PAK5, PAK6, 136373924 [PAK1], 136373881 [PAK2], 136367166 [PAK3], 136373499 [PAK3], 136374260 [PAK3], 136374262 [PAK3], 136374932 [PAK3]).
RAC1/RAC2/RAC3 acts indirectly on MAPK10/MAPK8/MAPK9 (phosphorylation).
RAC1/RAC2/RAC3 indirectly activates ACTB/ACTG1/136367200 [ACTB_G1].
PAK2 group phosphorylates RAF1 and MAP2K1.
PAK2 group inhibits MYLK group (MYLK, MYLK4, MYLK3, MYLK2) by phosphorylation.
MYLK group activates MYL2 group (MYL2, MYL9, MYL10, 136367635 [MYL12]) by phosphorylation.
MYL2 group activates ACTB/ACTG1/136367200 [ACTB_G1].
RAF1 phosphorylates MAP2K1.
MAP2K1 phosphorylates MAPK1.
MAPK1 phosphorylates BCL2.
MAPK10/MAPK8/MAPK9 phosphorylates JUN.
JUN induces expression of CCND1/CCND2/CCND3.
PRKCA/PRKCB activates PTK2 by phosphorylation.
PTK2 activates PIK3CA group and GRB2.
PTK2 phosphorylates SRC, RASGRF1 and BCAR1.
PTK2 activates SHC1 group and PXN by phosphorylation.
PTK2 acts indirectly on CAPN2.
RASGRF1 activates RHOA.
RHOA activates ROCK1/ROCK2 and PIP5K1C/PIP5K1B.
ROCK1/ROCK2 phosphorylates MYL2 group.
ROCK1/ROCK2 inhibits PPP1CB group (PPP1CB, PPP1CA, PPP1CC, PPP1R12A, PPP1R12B) by phosphorylation.
PPP1CB group inhibits MYL2 group by dephosphorylation.
PIP5K1C/PIP5K1B is linked to VCL and ACTB/ACTG1/136367200 [ACTB_G1] via 1-Phosphatidyl-D-myo-inositol 4,5-bisphosphate.
SRC phosphorylates ARHGAP5.
ARHGAP5 inhibits RHOA.
CAPN2 inhibits TLN2/TLN1.
BCAR1 activates CRKL/CRK.
CRKL/CRK activates DOCK1, RAPGEF1 and PXN.
RAPGEF1 activates RAP1A/RAP1B.
RAP1A/RAP1B activates MAPK10/MAPK8/MAPK9 and BRAF.
BRAF phosphorylates MAP2K1.
DOCK1 activates RAC1/RAC2/RAC3.
PTEN inhibits PTK2 by dephosphorylation.
PTEN inhibits Phosphatidylinositol-3,4,5-trisphosphate by dephosphorylation.
Phosphatidylinositol-3,4,5-trisphosphate activates ILK, PDPK1 and AKT3/AKT1/136374919 [AKT].
CDC42 activates PAK2 group.
CDC42 indirectly activates ACTB/ACTG1/136367200 [ACTB_G1] and RAC1/RAC2/RAC3.
EGF group (EGF, PDGFA, PDGFB, VEGFA, PGF, VEGFD, VEGFC, PDGFD, PDGFC, IGF1, HGF) activates EGFR group (EGFR, PDGFRA, ERBB2, IGF1R, PDGFRB, FLT1, FLT4, KDR, MET, 136370470 [FLT1]).
EGFR group activates SHC1 group, PTK2 and PIK3CA group.
EMP1 binds EGFR group.

Genes:
PIP5K1C (136372007): 1-phosphatidylinositol-4-phosphate 5-kinase [K00889; EC 2.7.1.68]
PIP5K1B (136373983): 1-phosphatidylinositol-4-phosphate 5-kinase [K00889; EC 2.7.1.68]
MYLK (136363659): myosin-light-chain kinase [K00907; EC 2.7.11.18]
MYLK4 (136365142): myosin-light-chain kinase [K00907; EC 2.7.11.18]
MYLK3 (136366669): myosin-light-chain kinase [K00907; EC 2.7.11.18]
MYLK2 (136368512): myosin-light-chain kinase [K00907; EC 2.7.11.18]
PIK3CA (136365371): phosphatidylinositol 4,5-bisphosphate 3-kinase catalytic subunit alpha isoform [K00922; EC 2.7.1.153]
PIK3CB (136365496): phosphatidylinositol 4,5-bisphosphate 3-kinase catalytic subunit beta isoform [K00922; EC 2.7.1.153]
PIK3CD (136370868): phosphatidylinositol 4,5-bisphosphate 3-kinase catalytic subunit delta isoform isoform X1 [K00922; EC 2.7.1.153]
PTEN (136364387): phosphatidylinositol 3,4,5-trisphosphate 3-phosphatase and dual-specificity protein phosphatase PTEN isoform X1 [K01110; EC 3.1.3.16, 3.1.3.48, 3.1.3.67]
CTNNB1 (136362649): catenin beta 1 [K02105]
BCL2 (136365497): apoptosis regulator Bcl-2 [K02161]
PIK3R3 (136364853): phosphatidylinositol 3-kinase regulatory subunit gamma [K02649]
PIK3R2 (136371928): phosphatidylinositol 3-kinase regulatory subunit beta isoform X1 [K02649]
PIK3R1 (136374658): phosphatidylinositol 3-kinase regulatory subunit alpha isoform X1 [K02649]
PRKCA (136369494): classical protein kinase C alpha type [K02677; EC 2.7.11.13]
HRAS (136362475): GTPase HRas [K02833]
GSK3B (136375475): glycogen synthase kinase 3 beta [K03083; EC 2.7.11.26]
SOS1 (136359762): son of sevenless [K03099]
SOS2 (136362714): son of sevenless [K03099]
CAPN2 (136359542): calpain-2 catalytic subunit [K03853; EC 3.4.22.53]
VWF (136361563): von Willebrand factor [K03900]
RASGRF1 (136366870): Ras-specific guanine nucleotide-releasing factor 1 [K04349]
RAP1A (136371649): Ras-related protein Rap-1A [K04353]
EGF (136360503): epidermal growth factor [K04357]
PDGFA (136367877): platelet-derived growth factor subunit A [K04359]
EGFR (136363444): epidermal growth factor receptor [K04361; EC 2.7.10.1]
PDGFRA (136360061): (RefSeq) platelet-derived growth factor receptor alpha [K04363; EC 2.7.10.1]
GRB2 (136369263): growth factor receptor-bound protein 2 [K04364]
BRAF (136361658): B-Raf proto-oncogene serine/threonine-protein kinase [K04365; EC 2.7.11.1]
RAF1 (136366092): RAF proto-oncogene serine/threonine-protein kinase isoform X1 [K04366; EC 2.7.11.1]
MAP2K1 (136366905): dual specificity mitogen-activated protein kinase kinase 1 [K04368; EC 2.7.12.2]
MAPK1 (136368917): mitogen-activated protein kinase 1 [K04371; EC 2.7.11.24]
RAC1 (136367855): Ras-related C3 botulinum toxin substrate 1 [K04392]
CDC42 (136370778): cell division control protein 42 [K04393]
136373924: serine/threonine-protein kinase PAK 3-like [K04409; EC 2.7.11.1]
PAK2 (136365575): serine/threonine-protein kinase PAK 2 [K04410; EC 2.7.11.1]
136373881: serine/threonine-protein kinase PAK 2-like [K04410; EC 2.7.11.1]
CRKL (136368802): C-crk adapter molecule crk [K04438]
CRK (136370074): C-crk adapter molecule crk [K04438]
MAPK10 (136360685): mitogen-activated protein kinase 10 isoform X1 [K04440; EC 2.7.11.24]
MAPK8 (136364206): mitogen-activated protein kinase 8 isoform X1 [K04440; EC 2.7.11.24]
MAPK9 (136367465): mitogen-activated protein kinase 9 isoform X1 [K04440; EC 2.7.11.24]
JUN (136365098): transcription factor AP-1 [K04448]
AKT3 (136359382): RAC-gamma serine/threonine-protein kinase [K04456; EC 2.7.11.1]
AKT1 (136362823): RAC-alpha serine/threonine-protein kinase isoform X1 [K04456; EC 2.7.11.1]
136374919: RAC serine/threonine-protein kinase [K04456; EC 2.7.11.1]
CCND1 (136362158): G1/S-specific cyclin-D1 [K04503]
RHOA (136365991): Ras homolog gene family, member A [K04513]
ROCK1 (136367848): Rho-associated protein kinase 1 [K04514; EC 2.7.11.39]
THBS2 (136359302): thrombospondin 2/3/4/5 [K04659]
THBS3 (136372955): thrombospondin 2/3/4/5 [K04659]
THBS4 (136373868): thrombospondin 2/3/4/5 [K04659]
XIAP (136370371): (RefSeq) E3 ubiquitin-protein ligase XIAP [K04725; EC 2.3.2.27]
ERBB2 (136372356): (RefSeq) receptor tyrosine-protein kinase erbB-2 [K05083; EC 2.7.10.1]
IGF1R (136366952): insulin-like growth factor 1 receptor [K05087; EC 2.7.10.1]
PDGFRB (136367489): (RefSeq) platelet-derived growth factor receptor beta [K05089; EC 2.7.10.1]
FLT1 (136357658): FMS-like tyrosine kinase 1 [K05096; EC 2.7.10.1]
136370470: FMS-like tyrosine kinase 1 [K05096; EC 2.7.10.1]
FLT4 (136367482): FMS-like tyrosine kinase 4 [K05097; EC 2.7.10.1]
KDR (136360059): (RefSeq) vascular endothelial growth factor receptor 2 [K05098; EC 2.7.10.1]
MET (136361227): proto-oncogene tyrosine-protein kinase Met [K05099; EC 2.7.10.1]
VEGFA (136359388): vascular endothelial growth factor A [K05448]
VEGFD (136358071): vascular endothelial growth factor C/D [K05449]
VEGFC (136360371): vascular endothelial growth factor C/D [K05449]
PDGFD (136357582): platelet derived growth factor C/D [K05450]
PDGFC (136360429): platelet derived growth factor C/D [K05450]
IGF1 (136361787): insulin-like growth factor 1 [K05459]
HGF (136361067): hepatocyte growth factor [K05460]
LAMC1 (136364673): laminin, gamma 1 [K05635]
LAMB1 (136361035): laminin, beta 1 [K05636]
LAMA2 (136358541): laminin, alpha 1/2 [K05637]
LAMA1 (136367554): laminin, alpha 1/2 [K05637]
136367200: actin beta/gamma 1 [K05692]
ACTB (136367928): actin beta/gamma 1 [K05692]
ACTG1 (136369445): actin beta/gamma 1 [K05692]
ACTN1 (136362642): actinin alpha 1/4 [K05699]
VCL (136364267): vinculin [K05700]
FYN (136359021): tyrosine-protein kinase Fyn [K05703; EC 2.7.10.2]
SRC (136368404): tyrosine-protein kinase Src [K05704; EC 2.7.10.2]
FN1 (136363323): fibronectin 1 [K05717]
ITGB1 (136358963): (RefSeq) integrin beta-1 isoform X1 [K05719]
PTK2 (136372150): focal adhesion kinase 1 [K05725; EC 2.7.10.2]
BCAR1 (136366595): breast cancer anti-estrogen resistance 1 [K05726]
VAV3 (136364622): guanine nucleotide exchange factor VAV [K05730]
VAV2 (136369792): guanine nucleotide exchange factor VAV [K05730]
136367166: serine/threonine-protein kinase PAK 3-like [K05733; EC 2.7.11.1]
136373499: serine/threonine-protein kinase PAK 3-like isoform X1 [K05733; EC 2.7.11.1]
136374260: serine/threonine-protein kinase PAK 3-like [K05733; EC 2.7.11.1]
136374262: serine/threonine-protein kinase PAK 3-like [K05733; EC 2.7.11.1]
136374932: LOW QUALITY PROTEIN: serine/threonine-protein kinase PAK 3-like [K05733; EC 2.7.11.1]
PAK6 (136362280): p21-activated kinase 6 [K05735; EC 2.7.11.1]
PAK5 (136358581): p21-activated kinase 5 [K05736; EC 2.7.11.1]
PXN (136368868): paxillin [K05760]
COL1A2 (136360410): collagen type I alpha [K06236]
136372098: collagen type I alpha [K06236]
COL1A1 (136374719): collagen type I alpha [K06236]
COL4A2 (136358027): collagen type IV alpha [K06237]
COL4A1 (136358028): collagen type IV alpha [K06237]
COL4A4 (136365648): collagen type IV alpha [K06237]
COL4A3 (136365649): collagen type IV alpha [K06237]
COL4A6 (136370375): collagen type IV alpha [K06237]
COL4A5 (136370596): collagen type IV alpha [K06237]
136363273: collagen type VI alpha [K06238]
COL6A1 (136363274): collagen type VI alpha [K06238]
COL6A3 (136363327): collagen type VI alpha [K06238]
COL6A2 (136363781): collagen type VI alpha [K06238]
LAMA3 (136358564): laminin, alpha 3/5 [K06240]
LAMA5 (136368576): laminin, alpha 3/5 [K06240]
LAMA4 (136359024): laminin, alpha 4 [K06241]
LAMB2 (136365898): laminin, beta 2 [K06243]
136365908: laminin, beta 2 [K06243]
LAMB3 (136371673): laminin, beta 3 [K06244]
LAMB4 (136361020): laminin, beta 4 [K06245]
LAMC2 (136364674): laminin, gamma 2 [K06246]
LAMC3 (136369740): laminin, gamma 3 [K06247]
CHAD (136369228): chondroadherin [K06248]
RELN (136361377): reelin [K06249; EC 3.4.21.-]
SPP1 (136360622): secreted phosphoprotein 1 [K06250]
VTN (136370107): vitronectin [K06251]
TNR (136364706): tenascin [K06252]
TNC (136369578): tenascin [K06252]
136373133: tenascin [K06252]
IBSP (136359972): integrin binding sialoprotein [K06253]
PPP1CB (136359432): serine/threonine-protein phosphatase PP1 catalytic subunit [K06269; EC 3.1.3.16]
PPP1CA (136362104): serine/threonine-protein phosphatase PP1 catalytic subunit [K06269; EC 3.1.3.16]
PPP1CC (136369033): serine/threonine-protein phosphatase PP1 catalytic subunit [K06269; EC 3.1.3.16]
PPP1R12A (136361363): protein phosphatase 1 regulatory subunit 12A [K06270]
TLN2 (136367144): talin [K06271]
TLN1 (136374217): talin [K06271]
ILK (136358248): integrin-linked kinase [K06272; EC 2.7.11.1]
ZYX (136375530): zyxin [K06273]
VASP (136374864): vasodilator-stimulated phosphoprotein [K06274]
PARVG (136361575): parvin [K06275]
PARVB (136361578): parvin [K06275]
PARVA (136362221): parvin [K06275]
PDPK1 (136368230): 3-phosphoinositide-dependent protein kinase 1 isoform X1 [K06276; EC 2.7.11.1]
RAPGEF1 (136369752): Rap guanine nucleotide exchange factor 1 [K06277]
CAV1 (136361229): caveolin 1 [K06278]
SHC1 (136373009): SHC-transforming protein 1 [K06279]
ITGA2B (136372065): (RefSeq) integrin alpha-IIb isoform X1 [K06476]
ITGA1 (136373981): (RefSeq) integrin alpha-1 [K06480]
ITGA2 (136373954): (RefSeq) integrin alpha-2 [K06481]
ITGA3 (136374718): (RefSeq) integrin alpha-3 [K06482]
ITGA4 (136363456): (RefSeq) integrin alpha-4 [K06483]
ITGA6 (136363502): (RefSeq) integrin alpha-6 isoform X1 [K06485]
ITGAV (136363341): (RefSeq) integrin alpha-V [K06487]
ITGB3 (136372283): (RefSeq) integrin beta-3 isoform X1 [K06493]
ITGB4 (136369270): (RefSeq) integrin beta-4 isoform X1 [K06525]
ITGA8 (136359873): integrin alpha 8 [K06584]
136363757: integrin alpha 9 [K06585]
ITGA10 (136372992): integrin alpha 10 [K06586]
ITGA11 (136366891): integrin alpha 11 [K06587]
ITGB5 (136363668): integrin beta 5 [K06588]
ITGB6 (136363560): integrin beta 6 [K06589]
ITGB8 (136360877): integrin beta 8 [K06591]
RAP1B (136361331): Ras-related protein Rap-1B [K07836]
RAC2 (136361914): Ras-related C3 botulinum toxin substrate 2 [K07860]
RAC3 (136369423): Ras-related C3 botulinum toxin substrate 3 [K07861]
COL9A1 (136358384): collagen type IX alpha [K08131]
COL9A3 (136368694): collagen type IX alpha [K08131]
COL9A2 (136371302): collagen type IX alpha [K08131]
CCND2 (136361634): G1/S-specific cyclin-D2 [K10151]
CCND3 (136371685): G1/S-specific cyclin-D3 [K10152]
MYL2 (136369025): myosin regulatory light chain 2 [K10351]
PPP1R12B (136371573): protein phosphatase 1 regulatory subunit 12B [K12329]
MYL9 (136368355): myosin regulatory light chain 9 [K12755]
MYL10 (136370291): myosin regulatory light chain 10 [K12756]
136367635: myosin regulatory light chain 2, smooth muscle minor isoform isoform X1 [K12757]
CAV2 (136361230): caveolin 2 [K12958]
CAV3 (136366225): caveolin 3 [K12959]
DOCK1 (136363948): dedicator of cytokinesis protein 1 [K13708]
ARHGAP5 (136363064): Rho GTPase-activating protein 5 [K13709]
BIRC2 (136357577): (RefSeq) baculoviral IAP repeat-containing protein 2 [K16060]
THBS1 (136362665): thrombospondin 1 [K16857]
PGF (136363004): placenta growth factor [K16859]
PDGFB (136361833): platelet-derived growth factor subunit B [K17386]
ROCK2 (136358778): Rho-associated protein kinase 2 [K17388; EC 2.7.11.39]
SHC2 (136371857): SHC-transforming protein 2 [K17447]
SHC3 (136374400): SHC-transforming protein 3 [K17448]
SHC4 (136367052): SHC-transforming protein 4 [K17449]
PRKCB (136368019): classical protein kinase C beta type [K19662; EC 2.7.11.13]
COL2A1 (136372701): collagen type II alpha [K19719]
EMP1 (136361733): epithelial membrane protein 1 [K26255]
EMP2 (136368164): epithelial membrane protein 2 [K26256]
FLNB (136365962): filamin-B [K27392]
